A KEGG organism pathway
Organism: Streptomyces parvulus (Prokaryotes > Bacteria > Actinomycetota > Streptomyces)
Projected from a reference pathway through KEGG orthologs, so not all of it need apply to this organism.

Reaction sequence 1
1) D-Glyceraldehyde 3-phosphate + Pyruvate <=> 1-Deoxy-D-xylulose 5-phosphate. Pyruvate + D-Glyceraldehyde 3-phosphate <=> 1-Deoxy-D-xylulose 5-phosphate + CO2 (R05636, EC 2.2.1.7). Catalysed by 1-deoxy-D-xylulose-5-phosphate synthase: Spa2297_25275, Spa2297_28190.
2) 1-Deoxy-D-xylulose 5-phosphate => 2-C-Methyl-D-erythritol 4-phosphate. 2-C-Methyl-D-erythritol 4-phosphate + NADP+ <=> 1-Deoxy-D-xylulose 5-phosphate + NADPH + H+ (R05688, EC 1.1.1.267). Catalysed by 1-deoxy-D-xylulose-5-phosphate reductoisomerase: Spa2297_24100.
3) 2-C-Methyl-D-erythritol 4-phosphate => 4-(Cytidine 5'-diphospho)-2-C-methyl-D-erythritol. 2-C-Methyl-D-erythritol 4-phosphate + CTP <=> 4-(Cytidine 5'-diphospho)-2-C-methyl-D-erythritol + Diphosphate (R05633, EC 2.7.7.60). Catalysed by 2-C-methyl-D-erythritol 4-phosphate cytidylyltransferase: Spa2297_15085.
4) 4-(Cytidine 5'-diphospho)-2-C-methyl-D-erythritol => 2-Phospho-4-(cytidine 5'-diphospho)-2-C-methyl-D-erythritol. 4-(Cytidine 5'-diphospho)-2-C-methyl-D-erythritol + ATP <=> 2-Phospho-4-(cytidine 5'-diphospho)-2-C-methyl-D-erythritol + ADP (R05634, EC 2.7.1.148). Catalysed by 4-diphosphocytidyl-2-C-methyl-D-erythritol kinase: Spa2297_13690.
5) 2-Phospho-4-(cytidine 5'-diphospho)-2-C-methyl-D-erythritol => 2-C-Methyl-D-erythritol 2,4-cyclodiphosphate. 2-Phospho-4-(cytidine 5'-diphospho)-2-C-methyl-D-erythritol <=> 2-C-Methyl-D-erythritol 2,4-cyclodiphosphate + CMP (R05637, EC 4.6.1.12). Catalysed by 2-C-methyl-D-erythritol 2,4-cyclodiphosphate synthase: Spa2297_15080.
6) 2-C-Methyl-D-erythritol 2,4-cyclodiphosphate => 1-Hydroxy-2-methyl-2-butenyl 4-diphosphate. 2-C-Methyl-D-erythritol 2,4-cyclodiphosphate + 2 Reduced ferredoxin <=> 1-Hydroxy-2-methyl-2-butenyl 4-diphosphate + H2O + 2 Oxidized ferredoxin (R08689, EC 1.17.7.1). Catalysed by (E)-4-hydroxy-3-methylbut-2-enyl-diphosphate synthase: Spa2297_24110, Spa2297_28185. Alternatively: 1-Hydroxy-2-methyl-2-butenyl 4-diphosphate + H2O + Oxidized flavodoxin <=> 2-C-Methyl-D-erythritol 2,4-cyclodiphosphate + Reduced flavodoxin (R10859, EC 1.17.7.3). Catalysed by (E)-4-hydroxy-3-methylbut-2-enyl-diphosphate synthase: Spa2297_24110, Spa2297_28185.
7) 1-Hydroxy-2-methyl-2-butenyl 4-diphosphate => Isopentenyl diphosphate. 1-Hydroxy-2-methyl-2-butenyl 4-diphosphate + 2 Reduced ferredoxin + 2 H+ <=> Isopentenyl diphosphate + 2 Oxidized ferredoxin + H2O (R05884, EC 1.17.7.4). Catalysed by 4-hydroxy-3-methylbut-2-en-1-yl diphosphate reductase: Spa2297_21420.
8) Isopentenyl diphosphate <=> Dimethylallyl diphosphate (R01123, EC 5.3.3.2). Catalysed by isopentenyl-diphosphate Delta-isomerase: Spa2297_28105.

Reaction sequence 2
1) Dimethylallyl diphosphate + Isopentenyl diphosphate => Geranyl diphosphate. Dimethylallyl diphosphate + Isopentenyl diphosphate <=> Diphosphate + Geranyl diphosphate (R01658, EC 2.5.1.1). Catalysed by geranylgeranyl diphosphate synthase, type I: Spa2297_00750, Spa2297_22215, Spa2297_28165, Spa2297_30755.
2) Geranyl diphosphate + Isopentenyl diphosphate => trans,trans-Farnesyl diphosphate. Geranyl diphosphate + Isopentenyl diphosphate <=> Diphosphate + trans,trans-Farnesyl diphosphate (R02003, EC 2.5.1.10). Catalysed by geranylgeranyl diphosphate synthase, type I: Spa2297_00750, Spa2297_22215, Spa2297_28165, Spa2297_30755.
3) trans,trans-Farnesyl diphosphate + Isopentenyl diphosphate => Geranylgeranyl diphosphate. trans,trans-Farnesyl diphosphate + Isopentenyl diphosphate <=> Diphosphate + Geranylgeranyl diphosphate (R02061, EC 2.5.1.29). Catalysed by geranylgeranyl diphosphate synthase, type I: Spa2297_00750, Spa2297_22215, Spa2297_28165, Spa2297_30755.

Further reactions
- Acetyl-CoA <=> Acetoacetyl-CoA. 2 Acetyl-CoA <=> CoA + Acetoacetyl-CoA (R00238, EC 2.3.1.9). Catalysed by acetyl-CoA C-acetyltransferase: Spa2297_13370, Spa2297_18895, Spa2297_22820, Spa2297_28025.
- trans-Anhydromevalonate 5-phosphate => Isopentenyl phosphate. trans-Anhydromevalonate 5-phosphate <=> Isopentenyl phosphate + CO2 (R12895, EC 4.1.1.126). Catalysed by flavin prenyltransferase: Spa2297_18850.
- Geranyl diphosphate + Isopentenyl diphosphate => 2-cis,6-trans-Farnesyl diphosphate. Geranyl diphosphate + Isopentenyl diphosphate <=> 2-cis,6-trans-Farnesyl diphosphate + Diphosphate (R08528, EC 2.5.1.68). Catalysed by short-chain Z-isoprenyl diphosphate synthase: Spa2297_16675.
- 1-Hydroxy-2-methyl-2-butenyl 4-diphosphate => Dimethylallyl diphosphate. Dimethylallyl diphosphate + 2 Oxidized ferredoxin + H2O <=> 1-Hydroxy-2-methyl-2-butenyl 4-diphosphate + 2 Reduced ferredoxin + 2 H+ (R08210, EC 1.17.7.4). Catalysed by 4-hydroxy-3-methylbut-2-en-1-yl diphosphate reductase: Spa2297_21420.
- trans,trans-Farnesyl diphosphate => di-trans,poly-cis-Undecaprenyl diphosphate. trans,trans-Farnesyl diphosphate + 8 Isopentenyl diphosphate <=> di-trans,poly-cis-Undecaprenyl diphosphate + 8 Diphosphate (R06447, EC 2.5.1.31). Catalysed by undecaprenyl diphosphate synthase: Spa2297_10585.

Compounds on the reference map, across all species
Pyruvate; Acetyl-CoA; D-Glyceraldehyde 3-phosphate; Isopentenyl diphosphate; Dimethylallyl diphosphate; Acetoacetyl-CoA; Geranyl diphosphate; Geranylgeranyl diphosphate; (S)-3-Hydroxy-3-methylglutaryl-CoA; (R)-Mevalonate; trans,trans-Farnesyl diphosphate; (R)-5-Phosphomevalonate; (2E,6E)-Farnesol; (R)-5-Diphosphomevalonate; all-trans-Hexaprenyl diphosphate; cis-1,4-Polyisoprene; 2-trans,6-trans-Farnesal; all-trans-Nonaprenyl diphosphate; all-trans-Octaprenyl diphosphate; all-trans-Heptaprenyl diphosphate; Protein C-terminal S-farnesyl-L-cysteine; di-trans,poly-cis-Undecaprenyl diphosphate; Protein C-terminal S-farnesyl-L-cysteine methyl ester; Phytyl diphosphate; ditrans,polycis-Polyprenyl diphosphate; Polyprenol; 2-C-Methyl-D-erythritol 4-phosphate; 4-(Cytidine 5'-diphospho)-2-C-methyl-D-erythritol; 2-Phospho-4-(cytidine 5'-diphospho)-2-C-methyl-D-erythritol; 1-Deoxy-D-xylulose 5-phosphate; 2-C-Methyl-D-erythritol 2,4-cyclodiphosphate; 1-Hydroxy-2-methyl-2-butenyl 4-diphosphate; Isoprene; 2-cis,6-trans-Farnesyl diphosphate; all-trans-Decaprenyl diphosphate; trans,octacis-Decaprenyl diphosphate; Farnesylcysteine; 2-cis,6-cis-Farnesyl diphosphate; tritrans,heptacis-Undecaprenyl diphosphate; trans,polycis-Polyprenyl diphosphate; S-Farnesyl protein; trans,trans-Farnesyl phosphate; Isopentenyl phosphate; (R)-Mevalonate 3-phosphate; (R)-Mevalonate 3,5-bisphosphate; trans-Anhydromevalonate 5-phosphate

The pathway described above: Terpenoid backbone biosynthesis - Streptomyces parvulus
KEGG pathway spav00900
Class: Metabolism > Metabolism of terpenoids and polyketides

Terpenoids, also known as isoprenoids, are a large class of natural products consisting of isoprene (C5) units. There are two biosynthetic pathways, the mevalonate pathway and the non-mevalonate pathway or the MEP/DOXP pathway, for the terpenoid building blocks: isopentenyl diphosphate (IPP) and dimethylallyl diphosphate (DMAPP). The action of prenyltransferases then generates higher-order building blocks: geranyl diphosphate (GPP), farsenyl diphosphate (FPP), and geranylgeranyl diphosphate (GGPP), which are the precursors of monoterpenoids (C10), sesquiterpenoids (C15), and diterpenoids (C20), respectively. Condensation of these building blocks gives rise to the precursors of sterols (C30) and carotenoids (C40). The MEP/DOXP pathway is absent in higher animals and fungi, but in green plants the MEP/DOXP and mevalonate pathways co-exist in separate cellular compartments. The MEP/DOXP pathway, operating in the plastids, is responsible for the formation of essential oil monoterpenes and linalyl acetate, some sesquiterpenes, diterpenes, and carotenoids and phytol. The mevalonate pathway, operating in the cytosol, gives rise to triterpenes, sterols, and most sesquiterpenes.

Modules complete in this genome
- C10-C20 isoprenoid biosynthesis, bacteria (M00364)
- C10-C20 isoprenoid biosynthesis, archaea (M00365)
- C5 isoprenoid biosynthesis, non-mevalonate pathway (M00096)

Related pathways
- Glycolysis / Gluconeogenesis; Ubiquinone and other terpenoid-quinone biosynthesis; Cysteine and methionine metabolism; Carotenoid biosynthesis; Sesquiterpenoid and triterpenoid biosynthesis
